EMBL GEMs Croceibacter atlanticus HTCC2559: Alternate Carbon Metabolism
Organism: Croceibacter atlanticus HTCC2559
39 reactions and 29 genes.
The model file names no subsystems; reactions are grouped by the subsystem or pathway that their identifiers have in BiGG, VMH, KEGG or MetaCyc, so a group may be only a fragment of its pathway.

reaction | equation | compartment | EC | gene rule | PMID
A5PISO: Arabinose-5-phosphate isomerase | D-Ribulose 5-phosphate <=> D-Arabinose 5-phosphate | cytosol | 5.3.1.13 | CA2559_RS12180 [WP_013188209_1] | -
ACM6PH: N-acetylmuramate 6-phosphate hydrolase | N-acetylmuramate 6-phosphate + H2O => N-Acetyl-D-glucosamine 6-phosphate + D-Lactate | cytosol | 4.2.1.126 | murQ [WP_013187695_1] | -
AGDC: N-acetylglucosamine-6-phosphate deacetylase | N-Acetyl-D-glucosamine 6-phosphate + H2O => Acetate + D-Glucosamine 6-phosphate | cytosol | 3.5.1.25 | WP_013188275.1 | -
AMANAPEr: N-acetylmannosamine 6-phosphate epimerase | N-Acetyl-D-mannosamine 6-phosphate <=> N-Acetyl-D-glucosamine 6-phosphate | cytosol | 5.1.3.9 | - | -
ALDD2x: Aldehyde dehydrogenase (acetaldehyde, NAD) | Acetaldehyde + H2O + NAD+ => Acetate + 2 H+ + NADH | cytosol | 1.2.1.5 | amaB [WP_013186255_1] or CA2559_RS08840 [WP_013187532_1] | -
ALLTAMH: Allantoate amidohydrolase | Allantoate + 2 H+ + 2 H2O => CO2 + 2 Ammonium + (-)-Ureidoglycolate | cytosol | 3.5.3.9 | CA2559_RS11900 [WP_013188151_1] | -
AMANK: N-acetyl-D-mannosamine kinase | N-Acetyl-D-mannosamine + ATP => N-Acetyl-D-mannosamine 6-phosphate + ADP + H+ | cytosol | 2.7.1.60 | - | -
ARABDI: L-fucose isomerase | D Arabinose <=> D-Ribulose | cytosol | 5.3.1.3 | mutS [WP_013186796_1] | -
DDGLK: 2-dehydro-3-deoxygluconokinase | 2-Dehydro-3-deoxy-D-gluconate + ATP => 2-Dehydro-3-deoxy-D-gluconate 6-phosphate + ADP + H+ | cytosol | 2.7.1.45 | CA2559_RS11320 [WP_013188031_1] | -
G3PD2: Glycerol-3-phosphate dehydrogenase (NADP) | Glycerol 3-phosphate + NADP+ <=> Dihydroxyacetone phosphate + H+ + NADPH | cytosol | 1.1.1.94 | CA2559_RS02240 [WP_013186211_1] | -
TGBPA: Tagatose-bisphosphate aldolase | D-Tagatose 1,6-biphosphate <=> Dihydroxyacetone phosphate + Glyceraldehyde 3-phosphate | cytosol | 4.1.2.40 | - | -
GALKr: Galactokinase | ATP + D-Galactose <=> ADP + Alpha-D-Galactose 1-phosphate + H+ | cytosol | 2.7.1.6 | - | -
UGLT: UDPglucose--hexose-1-phosphate uridylyltransferase | Alpha-D-Galactose 1-phosphate + UDPglucose <=> D-Glucose 1-phosphate + UDPgalactose | cytosol | 2.7.7.12 | - | -
PGMT: Phosphoglucomutase | D-Glucose 1-phosphate <=> D-Glucose 6-phosphate | cytosol | 5.4.2.5 | CA2559_RS12475 [WP_013188268_1] or gpmI [WP_041241229_1] | -
UDPG4E: UDPglucose 4-epimerase | UDPglucose <=> UDPgalactose | cytosol | 5.1.3.2 | CA2559_RS01645 [WP_013186092_1] or galE [WP_013186550_1] or pseB [WP_013188354_1] or CA2559_RS04750 [WP_041241117_1] | -
GLTPD: Galactitol-1-phosphate dehydrogenase | Galactitol 1-phosphate + NAD+ <=> H+ + NADH + D-Tagatose 6-phosphate | cytosol | 1.1.1.251, 1.1.1. | - | -
PFK_2: Phosphofructokinase | ATP + D-Tagatose 6-phosphate => ADP + H+ + D-Tagatose 1,6-biphosphate | cytosol | 2.7.1.56 | pfkA [WP_013186787_1] | -
HPYRRx: Hydroxypyruvate reductase (NADH) | H+ + Hydroxypyruvate + NADH => (R)-Glycerate + NAD+ | cytosol | 1.1.1.81 | CA2559_RS08595 [WP_013187482_1] | -
LCADi: Lactaldehyde dehydrogenase | H2O + L-Lactaldehyde + NAD+ => 2 H+ + L-Lactate + NADH | cytosol | 1.2.1.22 | - | -
LCARS: Lacaldehyde reductase (S-propane-1,2-diol forming) | H+ + L-Lactaldehyde + NADH <=> (S)-Propane-1,2-diol + NAD+ | cytosol | 1.1.1.77 | CA2559_RS08840 [WP_013187532_1] | -
MLTG2: Maltodextrin glucosidase (maltotetraose) | H2O + Maltotetraose => D-Glucose + Maltotriose | cytosol | - | CA2559_RS05130 [WP_013186785_1] | -
MLTG1: Maltodextrin glucosidase (maltotriose) | H2O + Maltotriose => D-Glucose + Maltose | cytosol | 3.2.1.20 | CA2559_RS05130 [WP_013186785_1] | -
PACCOAL: Phenylacetate-CoA ligase | ATP + CoA + Phenylacetic acid => AMP + Phenylacetyl-CoA + Diphosphate | cytosol | 6.2.1.30 | CA2559_RS12830 [WP_013188341_1] | -
PACCOAE: Ring 1,2-phenylacetyl-CoA epoxidase (NADPH) | H+ + NADPH + O2 + Phenylacetyl-CoA => H2O + NADP+ + Ring 1,2-epoxyphenylacetyl-CoA | cytosol | - | - | -
REPHACCOAI: Ring 1,2-epoxyphenylacetyl-CoA isomerase (oxepin-CoA forming) | Ring 1,2-epoxyphenylacetyl-CoA <=> 2-oxepin-2(3H)-ylideneacetyl-CoA | cytosol | - | CA2559_RS05340 [WP_013186826_1] | -
OXCOAHDH: Oxepin-CoA hydrolase/ 3-oxo-5,6-dehydrosuberyl-CoA semialdehyde dehydrogenase (NADP+) | 2-oxepin-2(3H)-ylideneacetyl-CoA + 2 H2O + NADP+ => 3-oxo-5,6-dehydrosuberyl-CoA + 2 H+ + NADPH | cytosol | - | paaZ [WP_013186820_1] | -
OXDHCOAT: 3-oxo-5,6-dehydrosuberyl-CoA thiolase | 3-oxo-5,6-dehydrosuberyl-CoA + CoA => 2,3-dehydroadipyl-CoA + Acetyl-CoA | cytosol | 2.3.1.223 | CA2559_RS05320 [WP_013186822_1] and CA2559_RS05340 [WP_013186826_1] | -
DHACOAH: 2,3-dehydroadipyl-CoA hydratase | 2,3-dehydroadipyl-CoA + H2O <=> (3S)-3-Hydroxyadipyl-CoA | cytosol | 4.2.1.17 | - | -
HADPCOADH3: 3-hydroxyadipyl-CoA dehydrogenase (NAD+) | (3S)-3-Hydroxyadipyl-CoA + NAD+ <=> H+ + NADH + 3-Oxoadipyl-CoA | cytosol | 1.1.1.35 | - | -
PMANM: Phosphomannomutase | D-Mannose 1-phosphate <=> D-Mannose 6-phosphate | cytosol | 5.4.2.8 | glmM [WP_013187512_1] or CA2559_RS11110 [WP_013187988_1] | -
MAN6PI: Mannose-6-phosphate isomerase | D-Mannose 6-phosphate <=> D-Fructose 6-phosphate | cytosol | 5.3.1.8 | CA2559_RS12710 [WP_013188316_1] | -
TRE6PH: Trehalose-6-phosphate hydrolase | H2O + Alpha,alpha'-Trehalose 6-phosphate => D-Glucose 6-phosphate + D-Glucose | cytosol | 3.2.1.93 | CA2559_RS05135 [WP_013186786_1] | -
VOR3b: 3-methyl-2-oxopentanoate dehydrogenase (ferredoxin) | (S)-3-Methyl-2-oxopentanoate + CoA + Ferredoxin (oxidized form 4:2) <=> CO2 + H+ + 2-Methylbutanoyl-CoA + Ferredoxin (reduced form 4:2) | cytosol | - | - | -
ACCOAL: Acetate-CoA ligase (ADP-forming) | ATP + CoA + Propionate (n-C3:0) => ADP + Phosphate + Propanoyl-CoA | cytosol | 6.2.1.13 | acs [WP_013186416_1] | -
PPCSCT: Propanoyl-CoA: succinate CoA-transferase | Propanoyl-CoA + Succinate => Propionate (n-C3:0) + Succinyl-CoA | cytosol | 2.8.3.1 | - | -
MMM: Methylmalonyl-CoA mutase | Succinyl-CoA => (S)-Methylmalonyl-CoA | cytosol | - | scpA [WP_013187182_1] | -
MMCD: Methylmalonyl-CoA decarboxylase | H+ + (S)-Methylmalonyl-CoA => CO2 + Propanoyl-CoA | cytosol | 4.1.1.9 | - | -
MME: Methylmalonyl-CoA epimerase | (R)-Methylmalonyl-CoA <=> (S)-Methylmalonyl-CoA | cytosol | 5.1.99.1 | mce [WP_013186422_1] | -
MMM2: Methylmalonyl-CoA mutase | Succinyl-CoA => (R)-Methylmalonyl-CoA | cytosol | 5.4.99.2 | scpA [WP_013187182_1] | -

Genes: CA2559_RS12180, acs, murQ, WP_013188275.1, amaB, CA2559_RS08840, CA2559_RS11900, mutS, CA2559_RS11320, CA2559_RS02240, CA2559_RS08595, CA2559_RS12710, CA2559_RS05130, mce, scpA, paaZ, CA2559_RS05320, CA2559_RS05340, CA2559_RS12830, pfkA, CA2559_RS12475, gpmI, glmM, CA2559_RS11110, CA2559_RS05135, CA2559_RS01645, galE, pseB, CA2559_RS04750